A KEGG organism pathway
Organism: Sulfolobus sp. E11-6 (Prokaryotes > Archaea > Thermoproteota > Sulfolobus)
Projected from a reference pathway through KEGG orthologs, so not all of it need apply to this organism.

[Reactions]
Glycerone phosphate => sn-Glycerol 1-phosphate. sn-Glycerol 1-phosphate + NAD+ <=> Glycerone phosphate + NADH + H+ (R05679, EC 1.1.1.261). Catalysed by glycerol-1-phosphate dehydrogenase [NAD(P)+]: GFS33_13135.
sn-Glycerol 1-phosphate => 3-(O-Geranylgeranyl)-sn-glycerol 1-phosphate. Geranylgeranyl diphosphate + sn-Glycerol 1-phosphate <=> Diphosphate + 3-(O-Geranylgeranyl)-sn-glycerol 1-phosphate (R04158, EC 2.5.1.41). Catalysed by phosphoglycerol geranylgeranyltransferase: GFS33_02105.
3-(O-Geranylgeranyl)-sn-glycerol 1-phosphate => 2,3-Bis-(O-geranylgeranyl)-sn-glycerol 1-phosphate. Geranylgeranyl diphosphate + 3-(O-Geranylgeranyl)-sn-glycerol 1-phosphate <=> Diphosphate + 2,3-Bis-(O-geranylgeranyl)-sn-glycerol 1-phosphate (R04520, EC 2.5.1.42). Catalysed by geranylgeranylglycerol-phosphate geranylgeranyltransferase: GFS33_00585.
2,3-Bis-(O-geranylgeranyl)-sn-glycerol 1-phosphate => CDP-2,3-bis-(O-geranylgeranyl)-sn-glycerol. CTP + 2,3-Bis-(O-geranylgeranyl)-sn-glycerol 1-phosphate <=> Diphosphate + CDP-2,3-bis-(O-geranylgeranyl)-sn-glycerol (R08966, EC 2.7.7.67). Catalysed by CDP-2,3-bis-(O-geranylgeranyl)-sn-glycerol synthase: GFS33_13035.
2,3-Bis-(O-geranylgeranyl)-sn-glycerol 1-phosphate => 2,3-Bis-(O-phytanyl)-sn-glycerol 1-phosphate. 2,3-Bis-(O-phytanyl)-sn-glycerol 1-phosphate + 8 NAD+ <=> 2,3-Bis-(O-geranylgeranyl)-sn-glycerol 1-phosphate + 8 NADH + 8 H+ (R10325, EC 1.3.1.101). Catalysed by digeranylgeranylglycerophospholipid reductase: GFS33_08920.
2,3-Bis-(O-geranylgeranyl)-sn-glycerol 1-phosphate => 2,3-Bis-(O-phytanyl)-sn-glycerol 1-phosphate. 2,3-Bis-(O-phytanyl)-sn-glycerol 1-phosphate + 8 NADP+ <=> 2,3-Bis-(O-geranylgeranyl)-sn-glycerol 1-phosphate + 8 NADPH + 8 H+ (R10326, EC 1.3.1.101). Catalysed by digeranylgeranylglycerophospholipid reductase: GFS33_08920.
2,3-Bis-(O-geranylgeranyl)-sn-glycerol 1-phosphate => 2,3-Bis-(O-phytanyl)-sn-glycerol 1-phosphate. 2,3-Bis-(O-phytanyl)-sn-glycerol 1-phosphate + Acceptor <=> 2,3-Bis-(O-geranylgeranyl)-sn-glycerol 1-phosphate + Reduced acceptor (R10331, EC 1.3.7.11). Catalysed by digeranylgeranylglycerophospholipid reductase: GFS33_08920.
Glycerone phosphate => sn-Glycerol 1-phosphate. sn-Glycerol 1-phosphate + NADP+ <=> Glycerone phosphate + NADPH + H+ (R05680, EC 1.1.1.261). Catalysed by glycerol-1-phosphate dehydrogenase [NAD(P)+]: GFS33_13135.
sn-Glycerol 3-phosphate <=> Glycerone phosphate. sn-Glycerol 3-phosphate + FAD <=> Glycerone phosphate + FADH2 (R00848, EC 1.1.5.3). Catalysed by glycerol-3-phosphate dehydrogenase: GFS33_08105; glycerol-3-phosphate dehydrogenase subunit C: GFS33_06045.

Name of this pathway: Glycerophospholipid metabolism - Sulfolobus sp. E11-6
KEGG pathway sulo00564
Class: Metabolism > Lipid metabolism
